A KEGG organism pathway
Organism: Cyanidioschyzon merolae (Eukaryotes > Plants > Red algae > Bangiophyceae)
Derived from the reference map by orthology, which does not show that the pathway is active here.

## Reactions
  L-Tyrosine => L-Tyrosyl-tRNA(Tyr). ATP + L-Tyrosine + tRNA(Tyr) <=> AMP + Diphosphate + L-Tyrosyl-tRNA(Tyr) (R02918, EC 6.1.1.1). Catalysed by tyrosyl-tRNA synthetase: CYME_CMQ275C, CYME_CMJ139C.
  L-Alanine => L-Alanyl-tRNA. ATP + L-Alanine + tRNA(Ala) <=> AMP + Diphosphate + L-Alanyl-tRNA (R03038, EC 6.1.1.7). Catalysed by alanyl-tRNA synthetase: CYME_CMM314C, CYME_CMG111C.
  L-Arginine => L-Arginyl-tRNA(Arg). ATP + L-Arginine + tRNA(Arg) <=> AMP + Diphosphate + L-Arginyl-tRNA(Arg) (R03646, EC 6.1.1.19). Catalysed by arginyl-tRNA synthetase: CYME_CMN177C.
  L-Asparagine => L-Asparaginyl-tRNA(Asn). ATP + L-Asparagine + tRNA(Asn) <=> AMP + Diphosphate + L-Asparaginyl-tRNA(Asn) (R03648, EC 6.1.1.22). Catalysed by asparaginyl-tRNA synthetase: CYME_CMR205C, CYME_CMM098C.
  L-Asparaginyl-tRNA(Asn) => L-Aspartyl-tRNA(Asn). L-Asparaginyl-tRNA(Asn) + L-Glutamate + Orthophosphate + ADP <=> L-Aspartyl-tRNA(Asn) + L-Glutamine + ATP + H2O (R04212, EC 6.3.5.6). Catalysed by aspartyl-tRNA(Asn)/glutamyl-tRNA(Gln) amidotransferase subunit B: CYME_CMF178C.
  L-Cysteine => L-Cysteinyl-tRNA(Cys). ATP + L-Cysteine + tRNA(Cys) <=> AMP + Diphosphate + L-Cysteinyl-tRNA(Cys) (R03650, EC 6.1.1.16). Catalysed by cysteinyl-tRNA synthetase: CYME_CMH090C, CYME_CME037C, CYME_CMK210C.
  L-Glutamine => Glutaminyl-tRNA. ATP + L-Glutamine + tRNA(Gln) <=> AMP + Diphosphate + Glutaminyl-tRNA (R03652, EC 6.1.1.18). Catalysed by glutaminyl-tRNA synthetase: CYME_CMS289C.
  Glutaminyl-tRNA => L-Glutamyl-tRNA(Gln). Glutaminyl-tRNA + L-Glutamate + Orthophosphate + ADP <=> L-Glutamyl-tRNA(Gln) + L-Glutamine + ATP + H2O (R03905, EC 6.3.5.7). Catalysed by aspartyl-tRNA(Asn)/glutamyl-tRNA(Gln) amidotransferase subunit B: CYME_CMF178C.
  Glycine => Glycyl-tRNA(Gly). ATP + Glycine + tRNA(Gly) <=> AMP + Diphosphate + Glycyl-tRNA(Gly) (R03654, EC 6.1.1.14). Catalysed by glycyl-tRNA synthetase: CYME_CMC037C; glycyl-tRNA synthetase: CYME_CMC054C.
  L-Histidine => L-Histidyl-tRNA(His). ATP + L-Histidine + tRNA(His) <=> AMP + Diphosphate + L-Histidyl-tRNA(His) (R03655, EC 6.1.1.21). Catalysed by histidyl-tRNA synthetase: CYME_CMJ047C.
  L-Isoleucine => L-Isoleucyl-tRNA(Ile). ATP + L-Isoleucine + tRNA(Ile) <=> AMP + Diphosphate + L-Isoleucyl-tRNA(Ile) (R03656, EC 6.1.1.5). Catalysed by isoleucyl-tRNA synthetase: CYME_CMT280C, CYME_CME047C.
  L-Leucine => L-Leucyl-tRNA. ATP + L-Leucine + tRNA(Leu) <=> AMP + Diphosphate + L-Leucyl-tRNA (R03657, EC 6.1.1.4). Catalysed by leucyl-tRNA synthetase: CYME_CMP205C, CYME_CMQ336C.
  L-Lysine => L-Lysyl-tRNA. ATP + L-Lysine + tRNA(Lys) <=> AMP + Diphosphate + L-Lysyl-tRNA (R03658, EC 6.1.1.6). Catalysed by lysyl-tRNA synthetase, class II: CYME_CMO044C, CYME_CMM274C.
  L-Methionine => L-Methionyl-tRNA. ATP + L-Methionine + tRNA(Met) <=> AMP + Diphosphate + L-Methionyl-tRNA (R03659, EC 6.1.1.10). Catalysed by methionyl-tRNA synthetase: CYME_CMI094C, CYME_CME015C.
  L-Methionyl-tRNA + 10-Formyltetrahydrofolate <=> Tetrahydrofolate + N-Formylmethionyl-tRNA (R03940, EC 2.1.2.9). Catalysed by methionyl-tRNA formyltransferase: CYME_CMG198C.
  L-Phenylalanine => L-Phenylalanyl-tRNA(Phe). ATP + L-Phenylalanine + tRNA(Phe) <=> AMP + Diphosphate + L-Phenylalanyl-tRNA(Phe) (R03660, EC 6.1.1.20). Catalysed by phenylalanyl-tRNA synthetase alpha chain: CYME_CMQ354C, CYME_CMI295C; phenylalanyl-tRNA synthetase beta chain: CYME_CMJ128C.
  L-Proline => L-Prolyl-tRNA(Pro). ATP + L-Proline + tRNA(Pro) <=> AMP + Diphosphate + L-Prolyl-tRNA(Pro) (R03661, EC 6.1.1.15). Catalysed by prolyl-tRNA synthetase: CYME_CMS024C, CYME_CMJ098C.
  L-Serine => L-Seryl-tRNA(Ser). ATP + L-Serine + tRNA(Ser) <=> AMP + Diphosphate + L-Seryl-tRNA(Ser) (R03662, EC 6.1.1.11). Catalysed by seryl-tRNA synthetase: CYME_CMN178C, CYME_CMK097C.
  L-Threonine => L-Threonyl-tRNA(Thr). ATP + L-Threonine + tRNA(Thr) <=> AMP + Diphosphate + L-Threonyl-tRNA(Thr) (R03663, EC 6.1.1.3). Catalysed by threonyl-tRNA synthetase: CYME_CMO098C, CYME_CMS208C.
  L-Tryptophan => L-Tryptophanyl-tRNA(Trp). ATP + L-Tryptophan + tRNA(Trp) <=> AMP + Diphosphate + L-Tryptophanyl-tRNA(Trp) (R03664, EC 6.1.1.2). Catalysed by tryptophanyl-tRNA synthetase: CYME_CMG043C, CYME_CMB010C.
  L-Valine => L-Valyl-tRNA(Val). ATP + L-Valine + tRNA(Val) <=> AMP + Diphosphate + L-Valyl-tRNA(Val) (R03665, EC 6.1.1.9). Catalysed by valyl-tRNA synthetase: CYME_CMP345C, CYME_CMT275C.
  L-Aspartate => L-Aspartyl-tRNA(Asp). tRNA(Asp) + L-Aspartate + ATP <=> L-Aspartyl-tRNA(Asp) + Diphosphate + AMP (R05577, EC 6.1.1.12). Catalysed by aspartyl-tRNA synthetase: CYME_CMK087C; aspartyl-tRNA synthetase: CYME_CMJ218C.
  L-Glutamate => L-Glutamyl-tRNA(Glu). tRNA(Glu) + L-Glutamate + ATP <=> L-Glutamyl-tRNA(Glu) + Diphosphate + AMP (R05578, EC 6.1.1.17). Catalysed by glutamyl-tRNA synthetase: CYME_CMC083C, CYME_CMS192C.
  L-Serine => L-Seryl-tRNA(Sec). ATP + L-Serine + tRNA(Sec) <=> AMP + Diphosphate + L-Seryl-tRNA(Sec) (R08218, EC 6.1.1.11). Catalysed by seryl-tRNA synthetase: CYME_CMN178C, CYME_CMK097C.
  O-Phosphoseryl-tRNA(Sec) => L-Selenocysteinyl-tRNA(Sec). O-Phosphoseryl-tRNA(Sec) + Selenophosphoric acid + H2O <=> L-Selenocysteinyl-tRNA(Sec) + 2 Orthophosphate (R08224, EC 2.9.1.2). Catalysed by O-phospho-L-seryl-tRNASec:L-selenocysteinyl-tRNA synthase: CYME_CME158C.

## Other genes on the map
  trnA (CymeCt219): tRNA-Ala [K14218]
  CYME_CMM063R: tRNA-Ala [K14218]
  CYME_CMF054R: tRNA-Ala [K14218]
  CYME_CMN238R: tRNA-Arg [K14219]
  trnR (CymeCt222): tRNA-Arg [K14219]
  trnR (CymeCt240): tRNA-Arg [K14219]
  CYME_CMJ236R: tRNA-Arg [K14219]
  CYME_CMO198R: tRNA-Arg [K14219]
  CYME_CMR051R: tRNA-Arg [K14219]
  trnN (CymeCt221): tRNA-Asn [K14220]
  CYME_CMQ212R: tRNA-Asn [K14220]
  trnD (CymeCt231): tRNA-Asp [K14221]
  CYME_CMJ264R: tRNA-Cys [K14222]
  trnC (CymeCt215): tRNA-Cys [K14222]
  trnQ (CymeCt223): tRNA-Gln [K14223]
  CYME_CMQ475R: tRNA-Gln [K14223]
  trnE (CymeCt237): tRNA-Glu [K14224]
  trnG (CymeCt233): tRNA-Gly [K14225]
  trnG (CymeCt242): tRNA-Gly [K14225]
  CYME_CMR242R: tRNA-Gly [K14225]
  CYME_CME042R: tRNA-Gly [K14225]
  CYME_CMJ325R: tRNA-Gly [K14225]
  CYME_CMP360R: tRNA-Gly [K14225]
  CYME_CMD082R: tRNA-His [K14226]
  trnH (CymeCt224): tRNA-His [K14226]
  trnI (CymeCt218): tRNA-Ile [K14227]
  CYME_CMO113R: tRNA-Ile [K14227]
  trnL (CymeCt216): tRNA-Leu [K14228]
  trnL (CymeCt220): tRNA-Leu [K14228]
  trnL (CymeCt239): tRNA-Leu [K14228]
  CYME_CMP156R: tRNA-Leu [K14228]
  trnL (CymeCt243): tRNA-Leu [K14228]
  CYME_CMJ326R: tRNA-Leu [K14228]
  CYME_CMT638R: tRNA-Leu [K14228]
  CYME_CMT385R: tRNA-Lys [K14229]
  trnK (CymeCt213): tRNA-Lys [K14229]
  CYME_CMP322R: tRNA-Lys [K14229]
  trnM (CymeCt217): tRNA-Met [K14230]
  trnfM (CymeCt235): tRNA-Met [K14230]
  CYME_CMA123R: tRNA-Met [K14230]
  trnI (CymeCt236): tRNA-Met [K14230]
  trnF (CymeCt227): tRNA-Phe [K14231]
  CYME_CMH084R: tRNA-Phe [K14231]
  CYME_CMT016R: tRNA-Pro [K14232]
  trnP (CymeCt238): tRNA-Pro [K14232]
  CYME_CMM159R: tRNA-Pro [K14232]
  trnS (CymeCt234): tRNA-Ser [K14233]
  CYME_CMC109R: tRNA-Ser [K14233]
  CYME_CMQ046R: tRNA-Ser [K14233]
  trnS (CymeCt225): tRNA-Ser [K14233]
  trnS (CymeCt232): tRNA-Ser [K14233]
  CYME_CMB049R: tRNA-Ser [K14233]
  CYME_CMI078R: tRNA-Thr [K14234]
  trnT (CymeCt214): tRNA-Thr [K14234]
  trnT (CymeCt230): tRNA-Thr [K14234]
  CYME_CMB167R: tRNA-Thr [K14234]
  CYME_CMP359R: tRNA-Thr [K14234]
  trnW (CymeCt226): tRNA-Trp [K14235]
  CYME_CMN186R: tRNA-Trp [K14235]
  trnY (CymeCt229): tRNA-Tyr [K14236]
  CYME_CMI247R: tRNA-Val [K14237]
  CYME_CMN067R: tRNA-Val [K14237]
  CYME_CMT365R: tRNA-Val [K14237]
  trnV (CymeCt228): tRNA-Val [K14237]
  trnV (CymeCt241): tRNA-Val [K14237]

This pathway is Aminoacyl-tRNA biosynthesis - Cyanidioschyzon merolae.
KEGG pathway cme00970
Class: Genetic Information Processing > Translation
